Organism: Rasiella rasia. Proteins placed by automatic annotation (unreviewed entries).

Sub-pathway: (S)-tetrahydrodipicolinate from L-aspartate
Step 1 of 4: aspartate kinase (EC 2.7.2.4). Genes: G5B37_09350 (A0A6G6GMH9)
  L-aspartate + ATP = 4-phospho-L-aspartate + ADP [RHEA:23776]
Step 2 of 4: aspartate-semialdehyde dehydrogenase (EC 1.2.1.11). Genes: asd (G5B37_09790, A0A6G6GMN6)
  L-aspartate 4-semialdehyde + phosphate + NADP(+) = 4-phospho-L-aspartate + NADPH + H(+) [RHEA:24284]
Step 3 of 4: 4-hydroxy-tetrahydrodipicolinate synthase (EC 4.3.3.7). Genes: dapA (G5B37_14435, A0A6G6GSM3)
  L-aspartate 4-semialdehyde + pyruvate = (2S,4S)-4-hydroxy-2,3,4,5-tetrahydrodipicolinate + H2O + H(+) [RHEA:34171]
Step 4 of 4: 4-hydroxy-tetrahydrodipicolinate reductase (EC 1.17.1.8). Genes: dapB (G5B37_01035, A0A6G6GI51)
  (S)-2,3,4,5-tetrahydrodipicolinate + NAD(+) + H2O = (2S,4S)-4-hydroxy-2,3,4,5-tetrahydrodipicolinate + NADH + H(+) [RHEA:35323]
  (S)-2,3,4,5-tetrahydrodipicolinate + NADP(+) + H2O = (2S,4S)-4-hydroxy-2,3,4,5-tetrahydrodipicolinate + NADPH + H(+) [RHEA:35331]

Sub-pathway: DL-2,6-diaminopimelate from LL-2,6-diaminopimelate
Step 1 of 1: diaminopimelate epimerase (EC 5.1.1.7). Genes: dapF (G5B37_14330, A0A6G6GQF0)
  (2S,6S)-2,6-diaminopimelate = meso-2,6-diaminopimelate [RHEA:15393]

Sub-pathway: L-lysine from DL-2,6-diaminopimelate
Step 1 of 1: diaminopimelate decarboxylase (EC 4.1.1.20). Genes: lysA (G5B37_04970, A0A6G6GK92)
  meso-2,6-diaminopimelate + H(+) = L-lysine + CO2 [RHEA:15101]

Pathway: L-lysine biosynthesis via DAP pathway (amino-acid biosynthesis) in Rasiella rasia.
